Organism: Vicia faba var. faba

Inferred computationally, by protein orthology, from the curated rice pathway; names of forms and residue numbers follow that pathway's proteins.

Steps (the source gives no order):

Reaction 1: Formation of L-Gln from L-Glu in cytosol
NH3 + ATP + L-Glu => ADP + L-Gln + Pi
Compartment: cytosol
Enzyme or catalyst: glutamate-ammonia ligase, glutamine synthetase activity (EC 6.3.1.2)
Where:
  L-Glu = L-glutamate(1-)
  L-Gln = L-glutamine zwitterion
  glutamate-ammonia ligase = any of Homologues of glutamate-ammonia ligase, Vfaba.Hedin2.R1.1g171800
  Homologues of glutamate-ammonia ligase = any of Vfaba.Hedin2.R1.1g236160, Vfaba.Hedin2.R1.2g069880
Leads on, in another pathway, to: L-glutamine+2-oxaloglutarate+ 2 reduced ferredoxins->2 L-glutamate+2 oxidized ferredoxins; glutamate synthesis (NADH dependent) plastidic

Reaction 2: Formation of L-Gln from L-Glu in plastid
ATP + L-Glu + NH3 => ADP + L-Gln + Pi
Compartment: plastid stroma
Enzyme or catalyst: Vfaba.Hedin2.R1.1g456640, glutamine synthetase activity (EC 6.3.1.2)
Leads on, in another pathway, to: Conversion of L-Gln to L-Glu catalyzed by NADH-GOGAT; Conversion of L-Gln to L-Glu catalyzed by Fd-GOGAT

Participating genes (4): Vfaba.Hedin2.R1.1g171800, Vfaba.Hedin2.R1.1g236160, Vfaba.Hedin2.R1.1g456640, Vfaba.Hedin2.R1.2g069880

Pathway: Glutamine biosynthesis I
Plant Reactome R-VFA-1119293; GO: L-glutamine biosynthetic process (GO:1901704)

Part of: Amino acid biosynthesis